Organism: Neolecta irregularis DAH-3. Proteins placed by automatic annotation (unreviewed entries).

Member: glutamate synthase (NADPH) (EC 1.4.1.13); glutamate synthase (NADH) (EC 1.4.1.14). Genes: NEOLI_001193 (A0A1U7LN90)
  2 L-glutamate + NADP(+) = L-glutamine + 2-oxoglutarate + NADPH + H(+) [RHEA:15501]
  2 L-glutamate + NAD(+) = L-glutamine + 2-oxoglutarate + NADH + H(+) [RHEA:13753]

Pathway: nitrogen metabolism (energy metabolism) in Neolecta irregularis DAH-3.
